A KEGG organism pathway
Organism: Flavobacterium kingsejongi (Prokaryotes > Bacteria > Bacteroidota > Flavobacterium)
Genes are placed on KEGG's reference pathway by orthology. The organism may not use every step.

Reactions:
  Ammonia => L-Glutamine. ATP + L-Glutamate + Ammonia <=> ADP + Orthophosphate + L-Glutamine (R00253, EC 6.3.1.2). Catalysed by glutamine synthetase: FK004_10460.
  L-Glutamate <=> Ammonia. L-Glutamate + NADP+ + H2O <=> 2-Oxoglutarate + Ammonia + NADPH + H+ (R00248, EC 1.4.1.4). Catalysed by glutamate dehydrogenase (NADP+): FK004_03840.
  CO2 => HCO3-. HCO3- + H+ <=> CO2 + H2O (R10092, EC 4.2.1.1). Catalysed by carbonic anhydrase: FK004_18255, FK004_10690.
  2-Nitropropane => Nitrite. Ethylnitronate + Oxygen + Reduced FMN <=> Acetaldehyde + Nitrite + FMN + H2O (R00025, EC 1.13.12.16). Catalysed by nitronate monooxygenase: FK004_12330.

The pathway described above: Nitrogen metabolism - Flavobacterium kingsejongi
KEGG pathway fki00910
Class: Metabolism > Energy metabolism
